MapMan bin: Protein modification > phosphorylation > TKL protein kinase superfamily > protein kinase (DUF26)
Species: Lactuca sativa
Database: MapMan bin assignment (PLAZA 5.0)
Identifier: 18.4.1.17
Parent bin: Protein modification > phosphorylation > TKL protein kinase superfamily

Genes assigned to this bin (23):
Lsat_1_v5_gn_1_121061, Lsat_1_v5_gn_1_122360, Lsat_1_v5_gn_1_123460, Lsat_1_v5_gn_1_125901, Lsat_1_v5_gn_2_38000, Lsat_1_v5_gn_2_71200, Lsat_1_v5_gn_2_71220, Lsat_1_v5_gn_2_71320, Lsat_1_v5_gn_2_71380, Lsat_1_v5_gn_2_72561, Lsat_1_v5_gn_2_72581, Lsat_1_v5_gn_2_72681, Lsat_1_v5_gn_3_28980, Lsat_1_v5_gn_4_116381, Lsat_1_v5_gn_4_183661, Lsat_1_v5_gn_7_17880, Lsat_1_v5_gn_7_17901, Lsat_1_v5_gn_8_153941, Lsat_1_v5_gn_8_154420, Lsat_1_v5_gn_8_154480, Lsat_1_v5_gn_8_154780, Lsat_1_v5_gn_8_154821, Lsat_1_v5_gn_8_154980
